# Cytoskeleton organisation > microtubular network > microtubule Tubulin heterodimer formation > gamma-Tubulin Ring Complex (gamma-TuRC) > component GCP2

Organism: Sorghum bicolor
Source: MapMan bin assignment (PLAZA 5.0)

Genes assigned to this bin (1):
- LOC8060214 (gamma-tubulin complex component 2)

Identifier: 20.1.2.1.2
Parent bin: Cytoskeleton organisation > microtubular network > microtubule Tubulin heterodimer formation > gamma-Tubulin Ring Complex (gamma-TuRC)
